EMBL GEMs Paenibacillus stellifer DSM 14472: Aromatic Compounds Degradation, B Ketoadipate pathway
Organism: Paenibacillus stellifer DSM 14472
7 reactions and 4 genes.
The model file names no subsystems; reactions are grouped by the subsystem or pathway that their identifiers have in BiGG, VMH, KEGG or MetaCyc, so a group may be only a fragment of its pathway.

- H+ + NADH + O2 + Benzoate => NAD+ + Cis-1,2-Dihydroxycyclohexa-3,5-diene-1-carboxylate in the cytosol. Benzoate 1,2-dioxygenase (EC 1.14.12.10), no gene assigned.
- NAD+ + Cis-1,2-Dihydroxycyclohexa-3,5-diene-1-carboxylate => CO2 + NADH + Catechol in the cytosol. 1,2-dihydrodihydroxybenzoate dehydrogenase (EC 1.3.1.25), encoded by WP_038693499.1 or WP_038701071.1.
- O2 + Catechol => 2 H+ + Cis,cis-Muconate in the cytosol. Catechol 1,2-dioxygenase; (EC 1.13.11.1), no gene assigned.
- H+ + Cis,cis-Muconate <=> Mucolactone in the cytosol. Muconate cycloisomerase (EC 5.5.1.1), encoded by WP_052098233.1.
- Mucolactone <=> 5-Oxo-4,5-dihydrofuran-2-acetate in the cytosol. Mucolactone isomerase (EC 5.3.3.4), no gene assigned.
- H2O + 5-Oxo-4,5-dihydrofuran-2-acetate => H+ + 3-Oxoadipate in the cytosol. 3-oxoadipate enol-lactone hydrolase (EC 3.1.1.24), encoded by WP_038698717.1.
- Succinyl-CoA + 3-Oxoadipate => 3-Oxoadipyl-CoA + Succinate in the cytosol. 3-oxoadipate CoA-transferase (EC 2.8.3.6), no gene assigned.

Genes: WP_038693499.1, WP_038701071.1, WP_052098233.1, WP_038698717.1